Organism: Martelella endophytica. Proteins placed by automatic annotation (unreviewed entries).

Member: tRNA (guanine(46)-N(7))-methyltransferase (EC 2.1.1.33). Genes: trmB (TM49_19480, A0A0D5LUD1)
  guanosine(46) in tRNA + S-adenosyl-L-methionine = N(7)-methylguanosine(46) in tRNA + S-adenosyl-L-homocysteine [RHEA:42708]

Pathway: N(7)-methylguanine-tRNA biosynthesis (trna modification) in Martelella endophytica.
